Cell cycle organisation > germline development > gamete fusion
Anthoceros agrestis, MapMan bin assignment (PLAZA 5.0)

Identifier: 13.7.2
Parent bin: Cell cycle organisation > germline development
Child terms with annotated genes: Cell cycle organisation > germline development > gamete fusion > gamete membrane fusogen (HAP2) (1); Cell cycle organisation > germline development > gamete fusion > gamete adhesion factor (GEX2) (5)

Cell cycle organisation > germline development > gamete fusion > gamete membrane fusogen (HAP2) (1):
AagrBONN_evm.TU.Sc2ySwM_368.2662

Cell cycle organisation > germline development > gamete fusion > gamete adhesion factor (GEX2) (5):
AagrBONN_evm.TU.Sc2ySwM_228.988, AagrBONN_evm.TU.Sc2ySwM_340.308, AagrBONN_evm.TU.Sc2ySwM_340.310, AagrBONN_evm.TU.Sc2ySwM_340.311, AagrBONN_evm.TU.Sc2ySwM_344.2936
